Organism: Mus musculus (translated from human by orthology)
Evidence: text mining, prediction, high-throughput screens or automatic expansion of pathway diagrams; not curated as such by hand

Text-mined or predicted regulation:
1. Esr1 (Estrogen receptor) regulates transcription of [this gene product] [HTRIdb, PAZAR, DoRothEA confidence D; PMID 18414489]
2. Transcription factors without a cited paper, each regulates transcription of [this gene product]: Ctcf, E2f1, Tfap2c [PAZAR, DoRothEA confidence D]; Foxa1 [ARACNe-GTEx, PAZAR, DoRothEA confidence D]; Tcf12, Zeb1 [ENCODE-distal]

Target: Gabrp
Identifier: Q8QZW7
Protein name: Gamma-aminobutyric acid receptor subunit pi